MapMan bin: Protein biosynthesis > ribosome biogenesis > rRNA biosynthesis > ITS2 rRNA removal > pre-rRNA cleavage factor (LAS1)
Species: Gossypium hirsutum
Database: MapMan bin assignment (PLAZA 5.0)
Identifier: 17.1.1.9.1
Parent bin: Protein biosynthesis > ribosome biogenesis > rRNA biosynthesis > ITS2 rRNA removal

Genes assigned to this bin (2):
- Gohir.A03G000034
- Gohir.D03G176100
